MapMan bin: Protein biosynthesis > ribosome biogenesis > small ribosomal subunit (SSU) > SSU proteome > component uS11
Species: Solanum lycopersicum
Database: MapMan bin assignment (MapMan store resource 539)
Identifier: 17.1.3.1.15
Parent bin: Protein biosynthesis > ribosome biogenesis > small ribosomal subunit (SSU) > SSU proteome

Genes assigned to this bin (3):
- Solyc02g070570
- Solyc09g010100
- Solyc10g083280
